A KEGG organism pathway
Organism: Neoehrlichia mikurensis (Prokaryotes > Bacteria > Alphaproteobacteria > Neoehrlichia)
Derived from the reference map by orthology, which does not show that the pathway is active here.

## Reaction sequence 1 (genes listed for only part of it)
1. D-Glyceraldehyde 3-phosphate + Pyruvate <=> 1-Deoxy-D-xylulose 5-phosphate. Reaction R05636. No gene is listed for this step.
2. 1-Deoxy-D-xylulose 5-phosphate => 2-C-Methyl-D-erythritol 4-phosphate. 2-C-Methyl-D-erythritol 4-phosphate + NADP+ <=> 1-Deoxy-D-xylulose 5-phosphate + NADPH + H+ (R05688, EC 1.1.1.267). Catalysed by 1-deoxy-D-xylulose-5-phosphate reductoisomerase: dxr (LUA81_04080).
3. 2-C-Methyl-D-erythritol 4-phosphate => 4-(Cytidine 5'-diphospho)-2-C-methyl-D-erythritol. 2-C-Methyl-D-erythritol 4-phosphate + CTP <=> 4-(Cytidine 5'-diphospho)-2-C-methyl-D-erythritol + Diphosphate (R05633, EC 2.7.7.60). Catalysed by 2-C-methyl-D-erythritol 4-phosphate cytidylyltransferase: LUA81_02445.
4. 4-(Cytidine 5'-diphospho)-2-C-methyl-D-erythritol => 2-Phospho-4-(cytidine 5'-diphospho)-2-C-methyl-D-erythritol. Reaction R05634. No gene is listed for this step.
5. 2-Phospho-4-(cytidine 5'-diphospho)-2-C-methyl-D-erythritol => 2-C-Methyl-D-erythritol 2,4-cyclodiphosphate. 2-Phospho-4-(cytidine 5'-diphospho)-2-C-methyl-D-erythritol <=> 2-C-Methyl-D-erythritol 2,4-cyclodiphosphate + CMP (R05637, EC 4.6.1.12). Catalysed by 2-C-methyl-D-erythritol 2,4-cyclodiphosphate synthase: ispF (LUA81_02440).
6. 2-C-Methyl-D-erythritol 2,4-cyclodiphosphate => 1-Hydroxy-2-methyl-2-butenyl 4-diphosphate. 2-C-Methyl-D-erythritol 2,4-cyclodiphosphate + 2 Reduced ferredoxin <=> 1-Hydroxy-2-methyl-2-butenyl 4-diphosphate + H2O + 2 Oxidized ferredoxin (R08689, EC 1.17.7.1). Catalysed by (E)-4-hydroxy-3-methylbut-2-enyl-diphosphate synthase: ispG (LUA81_04090). Alternatively: 1-Hydroxy-2-methyl-2-butenyl 4-diphosphate + H2O + Oxidized flavodoxin <=> 2-C-Methyl-D-erythritol 2,4-cyclodiphosphate + Reduced flavodoxin (R10859, EC 1.17.7.3). Catalysed by (E)-4-hydroxy-3-methylbut-2-enyl-diphosphate synthase: ispG.
7. 1-Hydroxy-2-methyl-2-butenyl 4-diphosphate => Isopentenyl diphosphate. 1-Hydroxy-2-methyl-2-butenyl 4-diphosphate + 2 Reduced ferredoxin + 2 H+ <=> Isopentenyl diphosphate + 2 Oxidized ferredoxin + H2O (R05884, EC 1.17.7.4). Catalysed by 4-hydroxy-3-methylbut-2-en-1-yl diphosphate reductase: ispH (LUA81_00050).
8. Isopentenyl diphosphate <=> Dimethylallyl diphosphate. Reaction R01123. No gene is listed for this step.

## Further reactions
  trans-Anhydromevalonate 5-phosphate => Isopentenyl phosphate. trans-Anhydromevalonate 5-phosphate <=> Isopentenyl phosphate + CO2 (R12895, EC 4.1.1.126). Catalysed by flavin prenyltransferase: LUA81_04730.
  1-Hydroxy-2-methyl-2-butenyl 4-diphosphate => Dimethylallyl diphosphate. Dimethylallyl diphosphate + 2 Oxidized ferredoxin + H2O <=> 1-Hydroxy-2-methyl-2-butenyl 4-diphosphate + 2 Reduced ferredoxin + 2 H+ (R08210, EC 1.17.7.4). Catalysed by 4-hydroxy-3-methylbut-2-en-1-yl diphosphate reductase: ispH.
  trans,trans-Farnesyl diphosphate => di-trans,poly-cis-Undecaprenyl diphosphate. trans,trans-Farnesyl diphosphate + 8 Isopentenyl diphosphate <=> di-trans,poly-cis-Undecaprenyl diphosphate + 8 Diphosphate (R06447, EC 2.5.1.31). Catalysed by undecaprenyl diphosphate synthase: uppS (LUA81_01080).
  trans,trans-Farnesyl diphosphate => all-trans-Octaprenyl diphosphate. trans,trans-Farnesyl diphosphate + 5 Isopentenyl diphosphate <=> all-trans-Octaprenyl diphosphate + 5 Diphosphate (R09248, EC 2.5.1.90). Catalysed by octaprenyl-diphosphate synthase: LUA81_02235.

The pathway described above: Terpenoid backbone biosynthesis - Neoehrlichia mikurensis
KEGG pathway nmik00900
Class: Metabolism > Metabolism of terpenoids and polyketides
